Nitrogen metabolism in Erysipelatoclostridium sp1 (metagenomic species pangenome msp_0188)
Subsystem of Gut microbiome atlas model msp_0188, a genome-scale metabolic model of Erysipelatoclostridium sp1 (metagenomic species pangenome msp_0188). It holds 4 reactions.
The model file names no subsystems; reactions are grouped by the subsystem or pathway that their identifiers have in BiGG, VMH, KEGG or MetaCyc, so a group may be only a fragment of its pathway.

reaction | equation | compartment | EC | gene rule | PMID
Ammonia:(acceptor) oxidoreductase | NADH + 2 H+ + Hydroxylamine => H2O + NAD + NH3 | cytosol | 1.7.1.10, 1.7.99.1 | - | -
ATP:carbamate phosphotransferase | ADP + Carbamoylphosphate => ATP + H+ + Carbamate | cytosol | 2.7.2.2 | - | -
ammonium-hydroxide:NADP+ oxidoreductase | H2O + 3 NAD + NH4OH => 3 NADH + 3 H+ + Nitrite | cytosol | 1.7.1.4 | - | -
ethylnitronate:oxygen 2-oxidoreductase (nitrite-forming) | O2 + FMNH2 + Ethylnitronate => H2O + FMN + Acetaldehyde + Nitrite | cytosol | 1.13.12.16 | - | -